Organism: Homo sapiens
Evidence: text mining, prediction, high-throughput screens or automatic expansion of pathway diagrams; not curated as such by hand

Text-mined or predicted regulation:
Transcription factors without a cited paper, each regulates transcription of [this gene product]: CDX2, CLOCK, ELF3, FOSL1, FOSL2, JUN, JUND, KLF6, MAFG, NCOA3, SMAD1, TCF7L2, TEAD1 [ReMap, DoRothEA confidence D]; CTCF, EPAS1, ESR1, FOS, FOXA1, GATA2, HIF1A, HNF4A, MITF, STAT1, TFAP2C, TP53 [PAZAR, DoRothEA confidence D]; GATA3 [JASPAR, PAZAR, DoRothEA confidence C]; NFYB [ENCODE-proximal]

Intercellular roles and location: intracellular

Target: AKR1E2
Identifier: Q96JD6
Protein name: 1,5-anhydro-D-fructose reductase